Molybdopterin biosynthesis in Staphylococcus saprophyticus subsp. saprophyticus ATCC 15305 = NCTC 7292

Class: Cofactor biosynthesis. Proteins placed by automatic annotation (unreviewed entries).

Member: molybdopterin molybdotransferase (EC 2.10.1.1). Genes: SSP0640 (Q49ZJ1)
  adenylyl-molybdopterin + molybdate = Mo-molybdopterin + AMP + H(+) [RHEA:35047]
Other members. Genes: SSP0643 (Q49ZI8), SSP0638 (Q49ZJ3)
